Pathway: Sesquiterpenoid and triterpenoid biosynthesis - Thermothielavioides terrestris
KEGG pathway ttt00909
Organism: Thermothielavioides terrestris (Eukaryotes > Fungi > Ascomycetes > Sordariomycetes)
Projected from a reference pathway through KEGG orthologs, so not all of it need apply to this organism.
Class: Metabolism > Metabolism of terpenoids and polyketides

Reactions
trans,trans-Farnesyl diphosphate => Presqualene diphosphate. 2 trans,trans-Farnesyl diphosphate <=> Diphosphate + Presqualene diphosphate (R00702, EC 2.5.1.21). Catalysed by farnesyl-diphosphate farnesyltransferase: THITE_76823.
Presqualene diphosphate => Squalene. Presqualene diphosphate + NADPH + H+ <=> Diphosphate + Squalene + NADP+ (R02872, EC 2.5.1.21). Catalysed by farnesyl-diphosphate farnesyltransferase: THITE_76823.
Squalene => (S)-2,3-Epoxysqualene. Squalene + Oxygen + [Reduced NADPH---hemoprotein reductase] <=> (S)-2,3-Epoxysqualene + [Oxidized NADPH---hemoprotein reductase] + H2O (R02874, EC 1.14.14.17). Catalysed by squalene monooxygenase: THITE_165536, THITE_2115532.
